Organism: Physcomitrium patens
Source: MapMan bin assignment (MapMan store resource 542)

Broad substrate-specificity (3):
pp3c15_1150v3.1, pp3c26_1330v3.1, pp3c9_1240v3.1

Subgroup 3 (1):
pp3c19_6990v3.1

MapMan bin: Protein homeostasis > proteolysis > metallopeptidase activities > aminopeptidase activities > M1-class aminopeptidase activities
Identifier: 19.4.5.6.4
Parent bin: Protein homeostasis > proteolysis > metallopeptidase activities > aminopeptidase activities
Child terms with annotated genes: Protein homeostasis > proteolysis > metallopeptidase activities > aminopeptidase activities > M1-class aminopeptidase activities > broad substrate-specificity aminopeptidase (MPA1) (3); Protein homeostasis > proteolysis > metallopeptidase activities > aminopeptidase activities > M1-class aminopeptidase activities > aminopeptidase (APM1) (1)
